Nucleotide Salvage Pathway in Rhodopirellula islandica K833
Subsystem of EMBL GEMs Rhodopirellula islandica K833, a genome-scale metabolic model of Rhodopirellula islandica K833. It holds 97 reactions and 56 genes.
The model file names no subsystems; reactions are grouped by the subsystem or pathway that their identifiers have in BiGG, VMH, KEGG or MetaCyc, so a group may be only a fragment of its pathway.

1. Adenylate kinase, EC 2.7.4.3
   AMP + ATP ⇌ 2 ADP  (cytosol)
   Genes: WP_047812380.1 or WP_047814334.1

2. Adentylate kinase (GTP), EC 2.7.4.4
   AMP + GTP ⇌ ADP + GDP  (cytosol)
   Genes: WP_047812380.1 or WP_047814334.1 or WP_047815019.1

3. Adenylate cyclase, EC 4.6.1.1
   ATP → CAMP + Diphosphate  (cytosol)
   Genes: WP_047814062.1 or WP_047815149.1 or WP_047815466.1 or WP_047815583.1

4. 3',5'-cyclic-nucleotide phosphodiesterase, EC 3.1.4.53
   CAMP + H2O → AMP + H+  (cytosol)
   Genes: WP_047814389.1 or WP_053061191.1

5. Ap4A synthetase, EC 2.7.7
   2 ATP + H+ → P1,P4-Bis(5'-adenosyl) tetraphosphate + Diphosphate  (cytosol)
   Genes: WP_047813916.1

6. Ap4A hydrolase, EC 3.6.1.41
   P1,P4-Bis(5'-adenosyl) tetraphosphate + H2O → 2 ADP + 2 H+  (cytosol)
   Genes: WP_047812848.1 or WP_047815286.1

7. ATP amine hydrolysis (spontaneous), EC 3.5.4.18
   ATP + H+ + H2O → ITP + Ammonium  (cytosol)
   Genes: none (spontaneous)

8. Adentylate kinase (ITP)
   AMP + ITP ⇌ ADP + IDP  (cytosol)
   Genes: WP_047812380.1 or WP_047814334.1

9. Nucleoside-triphosphatase (ITP), EC 3.6.1.5
   H2O + ITP → H+ + IDP + Phosphate  (cytosol)
   Genes: WP_047816148.1

10. Nucleoside triphosphate pyrophosphorylase (itp), EC 3.6.1.8
   H2O + ITP → H+ + IMP + Diphosphate  (cytosol)
   Genes: WP_047813526.1

11. 5'-nucleotidase (IMP), EC 3.1.3.5
   H2O + IMP → Inosine + Phosphate  (cytosol)
   Genes: WP_047814694.1

12. Inosine hydrolase, EC 3.2.2.8
   H2O + Inosine → Hypoxanthine + D-Ribose  (cytosol)
   Genes: WP_047812563.1

13. Hypoxanthine phosphoribosyltransferase (Hypoxanthine), EC 2.4.2.8
   Hypoxanthine + 5-Phospho-alpha-D-ribose 1-diphosphate → IMP + Diphosphate  (cytosol)
   Genes: WP_047815530.1

14. Purine-nucleoside phosphorylase (Inosine), EC 2.4.2.15
   Inosine + Phosphate ⇌ Hypoxanthine + Alpha-D-Ribose 1-phosphate  (cytosol)
   Genes: WP_047814246.1 or WP_047815552.1

15. Purine-nucleoside phosphorylase (Deoxyinosine), EC 2.4.2.4
   Deoxyinosine + Phosphate ⇌ 2-Deoxy-D-ribose 1-phosphate + Hypoxanthine  (cytosol)
   Genes: WP_047814246.1 or WP_047815552.1

16. Deoxyuridine phosphorylase, EC 2.4.2.4
   Deoxyuridine + Phosphate ⇌ 2-Deoxy-D-ribose 1-phosphate + Uracil  (cytosol)
   Genes: WP_047814246.1 or WP_047816497.1

17. Purine-nucleoside phosphorylase (Deoxyadenosine), EC 2.4.2.1
   Deoxyadenosine + Phosphate ⇌ 2-Deoxy-D-ribose 1-phosphate + Adenine  (cytosol)
   Genes: WP_047814246.1 or WP_047815552.1

18. Purine-nucleoside phosphorylase (Deoxyguanosine), EC 2.4.2.4
   Deoxyguanosine + Phosphate ⇌ 2-Deoxy-D-ribose 1-phosphate + Guanine  (cytosol)
   Genes: WP_047814246.1 or WP_047815552.1

19. Thymidine phosphorylase, EC 2.4.2.4
   Phosphate + Thymidine ⇌ 2-Deoxy-D-ribose 1-phosphate + Thymine  (cytosol)
   Genes: WP_047816497.1

20. Guanine deaminase, EC 3.5.4.3
   Guanine + H+ + H2O → Ammonium + Xanthine  (cytosol)
   Genes: WP_047813818.1

21. Purine-nucleoside phosphorylase (Xanthosine), EC 2.4.2.1
   Phosphate + Xanthosine ⇌ Alpha-D-Ribose 1-phosphate + Xanthine  (cytosol)
   Genes: WP_047814246.1 or WP_047815552.1

22. Purine-nucleoside phosphorylase (Adenosine), EC 2.4.2.1
   Adenosine + Phosphate ⇌ Adenine + Alpha-D-Ribose 1-phosphate  (cytosol)
   Genes: WP_047814246.1 or WP_047815552.1

23. Adenine deaminase, EC 3.5.4.2
   Adenine + H+ + H2O → Hypoxanthine + Ammonium  (cytosol)
   Genes: WP_047814615.1 or WP_047817433.1

24. Adenine phosphoribosyltransferase, EC 2.4.2.8
   Adenine + 5-Phospho-alpha-D-ribose 1-diphosphate → AMP + Diphosphate  (cytosol)
   Genes: WP_047812786.1 or WP_047815530.1

25. Purine-nucleoside phosphorylase (Guanosine), EC 2.4.2.15
   Guanosine + Phosphate ⇌ Guanine + Alpha-D-Ribose 1-phosphate  (cytosol)
   Genes: WP_047814246.1 or WP_047815552.1

26. Guanine phosphoribosyltransferase, EC 2.4.2.8
   Guanine + 5-Phospho-alpha-D-ribose 1-diphosphate → GMP + Diphosphate  (cytosol)
   Genes: WP_047812786.1 or WP_047815530.1

27. Guanylate kinase (GMP:ATP), EC 2.7.4.8
   ATP + GMP ⇌ ADP + GDP  (cytosol)
   Genes: WP_047815019.1 or WP_047815945.1

28. 5'-nucleotidase (GMP), EC 3.1.3.5
   GMP + H2O → Guanosine + Phosphate  (cytosol)
   Genes: WP_047814694.1

29. Pyrimidine-nucleoside phosphorylase (uracil), EC 2.4.2.3
   Phosphate + Uridine ⇌ Alpha-D-Ribose 1-phosphate + Uracil  (cytosol)
   Genes: WP_047816497.1

30. Dihydrouracil dehydrogenase (NAD), EC 1.3.1.1
   5,6-dihydrouracil + Nicotinamide adenine dinucleotide ⇌ H+ + Nicotinamide adenine dinucleotide - reduced + Uracil  (cytosol)

31. Uracil phosphoribosyltransferase, EC 2.4.2.9
   5-Phospho-alpha-D-ribose 1-diphosphate + Uracil → Diphosphate + UMP  (cytosol)
   Genes: WP_047816715.1

32. 5'-nucleotidase (UMP), EC 3.1.3.5
   H2O + UMP → Phosphate + Uridine  (cytosol)
   Genes: WP_047814694.1

33. UMP kinase, EC 2.7.4.4
   ATP + UMP ⇌ ADP + UDP  (cytosol)
   Genes: WP_047815426.1 or WP_047815945.1 or WP_047816623.1

34. Xanthine phosphoribosyltransferase, EC 2.4.2.8
   5-Phospho-alpha-D-ribose 1-diphosphate + Xanthine → Diphosphate + Xanthosine 5'-phosphate  (cytosol)
   Genes: WP_047815530.1

35. 5'-nucleotidase (XMP), EC 3.1.3.5
   H2O + Xanthosine 5'-phosphate → Phosphate + Xanthosine  (cytosol)
   Genes: WP_047814694.1

36. Xanthosine hydrolase, EC 3.2.2.1
   H2O + Xanthosine → D-Ribose + Xanthine  (cytosol)
   Genes: WP_047812563.1

37. Cytosine deaminase, EC 3.5.4.1
   Cytosine + H+ + H2O → Ammonium + Uracil  (cytosol)
   Genes: WP_047813795.1 or WP_047815901.1

38. Cytidylate kinase (CMP), EC 2.7.4.25
   ATP + CMP ⇌ ADP + CDP  (cytosol)
   Genes: WP_047815426.1 or WP_047816623.1

39. Nucleoside-diphosphate kinase (ATP:CDP), EC 2.7.4.6
   ATP + CDP ⇌ ADP + CTP  (cytosol)
   Genes: WP_047813303.1 or WP_047814334.1

40. Nucleoside-triphosphatase (CTP), EC 3.6.1.5
   CTP + H2O → CDP + H+ + Phosphate  (cytosol)
   Genes: WP_047816148.1

41. Pyruvate kinase(4), EC 2.7.1.40
   CDP + H+ + Phosphoenolpyruvate → CTP + Pyruvate  (cytosol)
   Genes: WP_047816518.1

42. Nucleoside triphosphate pyrophosphorylase (ctp), EC 3.6.1.8
   CTP + H2O → CMP + H+ + Diphosphate  (cytosol)
   Genes: WP_047813433.1

43. Ribonucleoside triphosphate reductase  CTP, EC 1.17.4.2
   CTP + Reduced thioredoxin → DCTP + H2O + Oxidized thioredoxin  (cytosol)
   Genes: WP_047813126.1

44. DCTP deaminase, EC 3.5.4.13
   DCTP + H+ + H2O → DUTP + Ammonium  (cytosol)
   Genes: WP_047816969.1

45. DUTP diphosphatase, EC 3.6.1.23
   DUTP + H2O → DUMP + H+ + Diphosphate  (cytosol)
   Genes: WP_047813783.1

46. 5'-nucleotidase (dUMP), EC 3.1.3.89
   DUMP + H2O → Deoxyuridine + Phosphate  (cytosol)
   Genes: WP_047814694.1

47. Deoxyuridine kinase (ATP:Deoxyuridine), EC 2.7.1.21
   ATP + Deoxyuridine → ADP + DUMP + H+  (cytosol)
   Genes: WP_047815974.1 or WP_047817107.1

48. Thymidylate synthase, EC 2.1.1.45
   DUMP + 5,10-Methylenetetrahydrofolate → 7,8-Dihydrofolate + DTMP  (cytosol)
   Genes: WP_047815055.1

49. DTMP kinase, EC 2.7.4.9
   ATP + DTMP ⇌ ADP + DTDP  (cytosol)
   Genes: WP_047813780.1

50. Nucleoside-diphosphate kinase (ATP:dTDP), EC 2.7.4.6
   ATP + DTDP ⇌ ADP + DTTP  (cytosol)
   Genes: WP_047813303.1 or WP_047814334.1

51. Nucleoside triphosphate pyrophosphorylase (dttp), EC 3.6.1.19
   DTTP + H2O → DTMP + H+ + Diphosphate  (cytosol)
   Genes: WP_047813783.1

52. 5'-nucleotidase (dTMP), EC 3.1.3.89
   DTMP + H2O → Phosphate + Thymidine  (cytosol)
   Genes: WP_047814694.1

53. Thymidine kinase (ATP:thymidine), EC 2.7.1.21
   ATP + Thymidine → ADP + DTMP + H+  (cytosol)
   Genes: WP_047815974.1 or WP_047817107.1

54. Uridylate kinase (dUMP), EC 2.7.4.9
   ATP + DUMP ⇌ ADP + DUDP  (cytosol)
   Genes: WP_047815426.1 or WP_047815945.1

55. Nucleoside-diphosphate kinase (ATP:dUDP), EC 2.7.4.6
   ATP + DUDP ⇌ ADP + DUTP  (cytosol)
   Genes: WP_047813303.1 or WP_047814334.1

56. Nucleoside-diphosphate kinase (ATP:dCDP), EC 2.7.4.6
   ATP + DCDP ⇌ ADP + DCTP  (cytosol)
   Genes: WP_047813303.1 or WP_047814334.1

57. Nucleoside triphosphate pyrophosphorylase (dctp), EC 3.6.1.65
   DCTP + H2O → DCMP + H+ + Diphosphate  (cytosol)
   Genes: WP_047813433.1 or WP_047813783.1

58. Cytidylate kinase (dCMP), EC 2.7.4.25
   ATP + DCMP ⇌ ADP + DCDP  (cytosol)
   Genes: WP_047815426.1 or WP_047816623.1

59. 5'-nucleotidase (dCMP), EC 3.1.3.89
   DCMP + H2O → Deoxycytidine + Phosphate  (cytosol)
   Genes: WP_047814694.1

60. Deoxycytidine deaminase, EC 3.5.4.5
   Deoxycytidine + H+ + H2O → Deoxyuridine + Ammonium  (cytosol)
   Genes: WP_047813288.1

61. Ribonucleoside-triphosphate reductase (CTP) (flavodoxin)
   CTP + Flavodoxin (reduced) - obsolete → DCTP + H2O + Flavodoxin (oxidized) - obsolete  (cytosol)

62. Ribonucleoside-diphosphate reductase (CDP), EC 1.17.4.1
   CDP + Reduced thioredoxin → DCDP + H2O + Oxidized thioredoxin  (cytosol)
   Genes: WP_047815983.1 or WP_047816036.1 or WP_047817418.1

63. Diguanylate cyclase
   2 GTP → 2 Diphosphate + Cyclic diguanosine monophosphate  (cytosol)
   Genes: WP_047812608.1 or WP_047813809.1 or WP_047815311.1 or WP_047816017.1 or WP_047816524.1 or WP_047817246.1 or WP_047817531.1 or WP_083434902.1

64. GTP amine hydrolysis (spontaneous)
   GTP + H+ + H2O → Ammonium + XTP  (cytosol)
   Genes: none (spontaneous)

65. Nucleoside triphosphate pyrophosphorylase (xtp), EC 3.6.1.66
   H2O + XTP → H+ + Diphosphate + Xanthosine 5'-phosphate  (cytosol)
   Genes: WP_047813526.1

66. Guanylate cyclase, EC 4.6.1.2
   GTP → 3',5'-Cyclic GMP + Diphosphate  (cytosol)
   Genes: WP_047815149.1

67. 3',5'-cyclic-nucleotide phosphodiesterase, EC 3.1.4.35
   3',5'-Cyclic GMP + H2O → GMP + H+  (cytosol)
   Genes: WP_047814389.1

68. Linear diguanylate phosphodiesterase
   H2O + 5-Phosphoguanylyl(3->5)guanosine → 2 GMP + H+  (cytosol)

69. Nucleoside-diphosphate kinase (ATP:GDP), EC 2.7.4.6
   ATP + GDP ⇌ ADP + GTP  (cytosol)
   Genes: WP_047813303.1 or WP_047814334.1

70. Nucleoside-diphosphate kinase (ATP:UDP), EC 2.7.4.6
   ATP + UDP ⇌ ADP + UTP  (cytosol)
   Genes: WP_047813303.1 or WP_047814334.1

71. Ribonucleoside triphosphate reductase  UTP, EC 1.17.4.2
   Reduced thioredoxin + UTP → DUTP + H2O + Oxidized thioredoxin  (cytosol)
   Genes: WP_047813126.1

72. Nicotinate-nucleotide adenylyltransferase, EC 2.7.7.18
   ATP + H+ + Nicotinate D-ribonucleotide ⇌ Deamino-NAD+ + Diphosphate  (cytosol)
   Genes: WP_047815791.1

73. 5'-nucleotidase (CMP), EC 3.1.3.91
   CMP + H2O → Cytidine + Phosphate  (cytosol)
   Genes: WP_047814694.1 or WP_047816719.1

74. Cytidine deaminase, EC 3.5.4.5
   Cytidine + H+ + H2O → Ammonium + Uridine  (cytosol)
   Genes: WP_047813288.1

75. 5'-nucleotidase (AMP), EC 3.1.3.5
   AMP + H2O → Adenosine + Phosphate  (cytosol)
   Genes: WP_047814694.1 or WP_047816719.1

76. Adenosine kinase, EC 2.7.1.74
   Adenosine + ATP → ADP + AMP + H+  (cytosol)
   Genes: WP_047814334.1

77. Nucleoside-triphosphatase (GTP), EC 3.6.5.6
   GTP + H2O → GDP + H+ + Phosphate  (cytosol)
   Genes: WP_047816148.1

78. Nucleoside triphosphate pyrophosphorylase (gtp), EC 3.6.1.8
   GTP + H2O → GMP + H+ + Diphosphate  (cytosol)
   Genes: WP_047813433.1 or WP_047813783.1

79. Pyruvate kinase(2), EC 2.7.1.40
   H+ + Phosphoenolpyruvate + UDP → Pyruvate + UTP  (cytosol)
   Genes: WP_047816518.1

80. Pyruvate kinase(3), EC 2.7.1.40
   GDP + H+ + Phosphoenolpyruvate → GTP + Pyruvate  (cytosol)
   Genes: WP_047816518.1

81. Ribonucleoside-diphosphate reductase (ADP), EC 1.17.4.1
   ADP + Reduced thioredoxin → DADP + H2O + Oxidized thioredoxin  (cytosol)
   Genes: WP_047815983.1 or WP_047816036.1 or WP_047817418.1

82. Deoxyadenylate kinase, EC 2.7.4.3
   ATP + DAMP ⇌ ADP + DADP  (cytosol)
   Genes: WP_047812380.1 or WP_047814334.1

83. Nucleoside-diphosphate kinase (ATP:dADP), EC 2.7.4.6
   ATP + DADP ⇌ ADP + DATP  (cytosol)
   Genes: WP_047813303.1 or WP_047814334.1

84. DATP amine hydrolysis (spontaneous)
   DATP + H+ + H2O → DITP + Ammonium  (cytosol)
   Genes: none (spontaneous)

85. Nucleoside triphosphate pyrophosphorylase (ditp), EC 3.6.1.66
   DITP + H2O → DIMP + H+ + Diphosphate  (cytosol)
   Genes: WP_047813526.1

86. 5'-nucleotidase (dIMP)
   DIMP + H2O → Deoxyinosine + Phosphate  (cytosol)
   Genes: WP_047814694.1

87. Nucleoside triphosphate pyrophosphorylase (datp), EC 3.6.1.19
   DATP + H2O → DAMP + H+ + Diphosphate  (cytosol)
   Genes: WP_047816119.1

88. 5'-nucleotidase (dAMP), EC 3.1.3.89
   DAMP + H2O → Deoxyadenosine + Phosphate  (cytosol)
   Genes: WP_047814694.1

89. Ribonucleoside-diphosphate reductase (GDP), EC 1.17.4.1
   GDP + Reduced thioredoxin → DGDP + H2O + Oxidized thioredoxin  (cytosol)
   Genes: WP_047815983.1 or WP_047816036.1 or WP_047817418.1

90. Deoxyguanylate kinase (dGMP:ATP), EC 2.7.4.8
   ATP + DGMP ⇌ ADP + DGDP  (cytosol)
   Genes: WP_047815019.1 or WP_047815945.1

91. Nucleoside-diphosphate kinase (ATP:dGDP), EC 2.7.4.6
   ATP + DGDP ⇌ ADP + DGTP  (cytosol)
   Genes: WP_047813303.1 or WP_047814334.1

92. Nucleoside triphosphate pyrophosphorylase (dgtp), EC 3.6.1.19
   DGTP + H2O → DGMP + H+ + Diphosphate  (cytosol)
   Genes: WP_047813433.1 or WP_047813783.1

93. 5'-nucleotidase (dGMP), EC 3.1.3.89
   DGMP + H2O → Deoxyguanosine + Phosphate  (cytosol)
   Genes: WP_047814694.1

94. Nucleoside triphosphate tripolyhydrolase, EC 3.1.5.1
   DGTP + H2O → Deoxyguanosine + Inorganic triphosphate  (cytosol)
   Genes: WP_047817450.1

95. Ribonucleoside-diphosphate reductase (UDP), EC 1.17.4.1
   Reduced thioredoxin + UDP → DUDP + H2O + Oxidized thioredoxin  (cytosol)
   Genes: WP_047815983.1 or WP_047816036.1 or WP_047817418.1

96. Ribonucleoside triphosphate reductase  ATP, EC 1.17.4.2
   ATP + Reduced thioredoxin → DATP + H2O + Oxidized thioredoxin  (cytosol)
   Genes: WP_047813126.1

97. Ribonucleoside triphosphate reductase  GTP, EC 1.17.4.2
   GTP + Reduced thioredoxin → DGTP + H2O + Oxidized thioredoxin  (cytosol)
   Genes: WP_047813126.1